# Escherichia coli AR_0067

Carbohydrate-active enzymes of this genome, by CAZy family (locus or protein name [GenBank protein]).
Taxonomy ID: 562
Lineage: cellular organisms; Bacteria; Pseudomonadati; Pseudomonadota; Gammaproteobacteria; Enterobacterales; Enterobacteriaceae; Escherichia
Glycoside Hydrolases (GH) in 56 proteins; GlycosylTransferases (GT) in 42 proteins; Carbohydrate Esterases (CE) in 6 proteins; Carbohydrate-Binding Modules (CBM) in 8 proteins

GH1 (3): AM446_07330 [AXZ88759.1]; AM446_13850 [AXZ86178.1]; AM446_06185 [AXZ84794.1]
GH2 (3): AM446_21805 [AXZ87581.1]; AM446_15265 [AXZ86428.1]; AM446_04890 [AXZ84563.1]
GH3 (2): AM446_10220 (BglX) [AXZ85527.1]; AM446_11700 [AXZ85803.1]
GH4 (3): AM446_25515 [AXZ88234.1]; AM446_27955 [AXZ88656.1]; AM446_15895 [AXZ86543.1]
GH8 (1): AM446_02480 [AXZ84127.1]
GH13 (4): AM446_24835 (TreC) [AXZ88110.1]; AM446_17200 [AXZ86784.1]; AM446_02210 [AXZ84081.1]; AM446_13200 [AXZ86064.1]
GH23 (6): AM446_18200 [AXZ86944.1]; AM446_23750 [AXZ88898.1]; AM446_05860 (MltC) [AXZ84732.1]; AM446_17000 [AXZ86747.1]; AM446_08000 (MltF) [AXZ85113.1]; AM446_12430 [AXZ85935.1]
GH23+CBM50+CBM50 (1): AM446_22540 [AXZ87708.1]
GH24 (2): AM446_14885 [AXZ86356.1]; AM446_11965 [AXZ85853.1]
GH25 (1): AM446_10365 [AXZ85555.1]
GH31 (4): AM446_28195 [AXZ88697.1]; AM446_28155 [AXZ88691.1]; AM446_19245 [AXZ87134.1]; AM446_26895 [AXZ88478.1]
GH32 (1): AM446_09000 [AXZ85298.1]
GH37 (2): AM446_02555 (TreF) [AXZ84139.1]; AM446_12480 [AXZ85944.1]
GH38 (1): AM446_19815 [AXZ87234.1]
GH63 (1): AM446_04870 [AXZ84559.1]
GH65 (1): AM446_13235 [AXZ86071.1]
GH73 (1): AM446_11550 (FlgJ) [AXZ85773.1]
GH77 (1): AM446_03220 [AXZ84258.1]
GH102 (1): AM446_06765 [AXZ84895.1]
GH103 (1): AM446_07405 [AXZ85015.1]
GH104 (3): AM446_18655 [AXZ87027.1]; AM446_10550 [AXZ85590.1]; AM446_13585 [AXZ86129.1]
GH108 (1): AM446_01160 [AXZ83886.1]
GH127 (1): AM446_02135 [AXZ84066.1]
GH186 (2): AM446_11390 [AXZ88790.1]; AM446_14520 [AXZ86294.1]
GHnc (5): AM446_02215 [AXZ84082.1]; AM446_01440 [AXZ83939.1]; AM446_00690 [AXZ83789.1]; AM446_06510 [AXZ84852.1]; AM446_11650 (YceG) [AXZ85793.1]
GT2 (10): AM446_21720 [AXZ87567.1]; AM446_18005 [AXZ86906.1]; AM446_18400 (WcaE) [AXZ86981.1]; AM446_17995 (fragment) [AXZ88855.1]; AM446_18420 (WcaA) [AXZ86985.1]; AM446_01970 [AXZ84034.1]; AM446_11270 (PgaC) [AXZ85721.1]; AM446_09540 [AXZ85400.1]; AM446_11395 (MdoH) [AXZ85742.1]; AM446_02470 [AXZ84125.1]
GT4 (6): AM446_18065 (WcaL) [AXZ86918.1]; AM446_18000 [AXZ86905.1]; AM446_18410 (WcaC) [AXZ86983.1]; AM446_18375 (WcaI) [AXZ86976.1]; AM446_01905 [AXZ84021.1]; AM446_05535 [AXZ84678.1]
GT5 (1): AM446_03140 [AXZ84245.1]
GT8 (3): AM446_01915 [AXZ84023.1]; AM446_01920 [AXZ84024.1]; AM446_01930 [AXZ84026.1]
GT9 (3): AM446_01950 [AXZ84030.1]; AM446_01900 (RfaQ) [AXZ84020.1]; AM446_01945 (RfaC) [AXZ84029.1]
GT19 (1): AM446_22690 [AXZ87731.1]
GT20 (1): AM446_16750 [AXZ86702.1]
GT25 (1): AM446_01935 [AXZ84027.1]
GT26 (1): AM446_27360 [AXZ88557.1]
GT28 (1): AM446_23180 [AXZ87822.1]
GT30 (1): AM446_01895 [AXZ84019.1]
GT35 (2): AM446_03145 [AXZ84246.1]; AM446_03215 [AXZ84257.1]
GT51 (4): AM446_22860 [AXZ87763.1]; AM446_08200 [AXZ85152.1]; AM446_03350 [AXZ84282.1]; AM446_04235 [AXZ84444.1]
GT56 (1): AM446_27370 [AXZ88559.1]
GT83 (1): AM446_09525 [AXZ85397.1]
GT107+GT107 (1): AM446_05555 [AXZ84682.1]
GT119 (2): AM446_20260 (RodA) [AXZ87308.1]; AM446_23185 [AXZ87823.1]
GT120 (1): AM446_27365 [AXZ88558.1]
GT121 (1): AM446_01940 [AXZ84028.1]
CE4+GH153 (1): AM446_11275 (PgaB) [AXZ85722.1]
CE8 (1): AM446_19525 [AXZ87186.1]
CE9 (2): AM446_20095 [AXZ87285.1]; AM446_04585 (NagA) [AXZ84509.1]
CE11 (1): AM446_23150 [AXZ87816.1]
CEnc (1): AM446_24230 [AXZ88903.1]
CBM34+GH13 (1): AM446_21500 [AXZ87528.1]
CBM48+GH13 (2): AM446_03130 [AXZ84243.1]; AM446_03125 [AXZ84242.1]
CBM50 (4): AM446_07585 (LysM) [AXZ85046.1]; AM446_06375 [AXZ84831.1]; AM446_07155 (NlpD) [AXZ84970.1]; AM446_16555 (MepM) [AXZ86666.1]